A KEGG organism pathway
Organism: Aedes aegypti (yellow fever mosquito) (Eukaryotes > Animals > Insects > Diptera)
The steps and any description are KEGG's general ones. This genome's genes are matched to them by orthology.

Reactions:
* Phenylpyruvate <=> L-Phenylalanine. L-Phenylalanine + 2-Oxoglutarate <=> Phenylpyruvate + L-Glutamate (R00694, EC 2.6.1.1, 2.6.1.5). Catalysed by tyrosine aminotransferase: Tat (5571325); aspartate aminotransferase, cytoplasmic: Got1 (5576532); aspartate aminotransferase, mitochondrial: Got2 (5574496).
* Phenylpyruvate => 2-Hydroxyphenylacetate. Phenylpyruvate + Oxygen <=> 2-Hydroxyphenylacetate + CO2 (R01372, EC 1.13.11.27). Catalysed by 4-hydroxyphenylpyruvate dioxygenase: 5564745.
* Phenylacetaldehyde <=> Phenylacetic acid. Phenylacetaldehyde + NAD+ + H2O <=> Phenylacetic acid + NADH + H+ (R02536, EC 1.2.1.5). Catalysed by aldehyde dehydrogenase (NAD(P)+): Aldh-III (5575931).
* Phenylacetaldehyde <=> Phenylacetic acid. Phenylacetaldehyde + NADP+ + H2O <=> Phenylacetic acid + NADPH + H+ (R02537, EC 1.2.1.5). Catalysed by aldehyde dehydrogenase (NAD(P)+): Aldh-III.
* L-Phenylalanine => Phenethylamine. L-Phenylalanine <=> Phenethylamine + CO2 (R00699, EC 4.1.1.28). Catalysed by aromatic-L-amino-acid/L-tryptophan decarboxylase: 5563940.
* Phenethylamine <=> Phenylacetaldehyde. Phenethylamine + Oxygen + H2O <=> Phenylacetaldehyde + Ammonia + Hydrogen peroxide (R02613, EC 1.4.3.4). Catalysed by monoamine oxidase: shps (5563688).
* L-Phenylalanine => L-Tyrosine. Tetrahydrobiopterin + L-Phenylalanine + Oxygen <=> Dihydrobiopterin + L-Tyrosine + H2O (R01795, EC 1.14.16.1). Catalysed by phenylalanine-4-hydroxylase: 110681048, 23687449.

The pathway described above: Phenylalanine metabolism - Aedes aegypti (yellow fever mosquito)
KEGG pathway aag00360
Class: Metabolism > Amino acid metabolism
